S-adenosyl-L-methionine biosynthesis in Gemella haemolysans ATCC 10379

Class: Amino-acid biosynthesis. Proteins placed by automatic annotation (unreviewed entries).

Sub-pathway: S-adenosyl-L-methionine from L-methionine
Step 1 of 1: methionine adenosyltransferase (EC 2.5.1.6). Genes: metK (GEMHA0001_1488, C5NVA9)
  L-methionine + ATP + H2O = S-adenosyl-L-methionine + phosphate + diphosphate [RHEA:21080]
